Protein modification > phosphorylation > TKL protein kinase superfamily > LRR-XIII protein kinase families
Saccharum spontaneum, MapMan bin assignment (PLAZA 5.0)

Identifier: 18.4.1.13
Parent bin: Protein modification > phosphorylation > TKL protein kinase superfamily
Child terms with annotated genes: Protein modification > phosphorylation > TKL protein kinase superfamily > LRR-XIII protein kinase families > protein kinase (LRR-XIIIa) (2); Protein modification > phosphorylation > TKL protein kinase superfamily > LRR-XIII protein kinase families > protein kinase (LRR-XIIIb) (2)

Protein modification > phosphorylation > TKL protein kinase superfamily > LRR-XIII protein kinase families > protein kinase (LRR-XIIIa) (2):
Sspon.03G0025340-1A, Sspon.03G0025340-2D

Protein modification > phosphorylation > TKL protein kinase superfamily > LRR-XIII protein kinase families > protein kinase (LRR-XIIIb) (2):
- Sspon.08G0016490-3D
- Sspon.08G0016510-1A
